MapMan bin: Multi-process regulation > SnRK1-kinase regulatory system > regulatory protein (FLZ) of SnRK1 complex
Species: Beta vulgaris subsp. vulgaris
Database: MapMan bin assignment (MapMan store resource 534)
Identifier: 27.3.3
Parent bin: Multi-process regulation > SnRK1-kinase regulatory system

Genes assigned to this bin (9):
- bv1_017350_fyca
- bv2_043780_rmxe
- bv5_105590_rxqc
- bv5_119450_qjrg
- bv5_119650_ptiz
- bv7_169240_amaa
- bv8_190790_yaig
- bv_017000_aukq
- bv_017160_iugp
